ROR1: predicted functional interactions
Reactome functional interaction network. Organism: Homo sapiens.

ROR1 has a predicted functional interaction (classifier score) with EPHA2 (0.91), ERBB3 (0.93), INSRR (0.89), ROR2 (0.92), RYK (0.92), WNT5A (0.91).